MapMan bin: Polyamine metabolism > polyamine degradation > copper-containing amine oxidase (CuAO)
Species: Eucalyptus grandis
Database: MapMan bin assignment (PLAZA 5.0)
Identifier: 8.5.1
Parent bin: Polyamine metabolism > polyamine degradation

Genes assigned to this bin (6):
- LOC104414845 (primary amine oxidase)
- LOC104414846 (primary amine oxidase)
- LOC104417376 (primary amine oxidase)
- LOC104417377 (primary amine oxidase)
- LOC104441862 (primary amine oxidase)
- LOC104443155 (primary amine oxidase)
